XMP biosynthesis via de novo pathway in Streptomyces tirandamycinicus

Class: Purine metabolism. Proteins placed by automatic annotation (unreviewed entries).

Sub-pathway: XMP from IMP
Step 1 of 1: IMP dehydrogenase (EC 1.1.1.205). Genes: guaB (DDW44_18325, A0A2S1SVW2)
  IMP + NAD(+) + H2O = XMP + NADH + H(+) [RHEA:11708]
